L-lysine biosynthesis via DAP pathway in Fusarium proliferatum ET1

Class: Amino-acid biosynthesis. Proteins placed by automatic annotation (unreviewed entries).

Sub-pathway: (S)-tetrahydrodipicolinate from L-aspartate
Step 2 of 4: aspartate-semialdehyde dehydrogenase (EC 1.2.1.11). Genes: FPRO_09489 (A0A1L7VNV1)
  L-aspartate 4-semialdehyde + phosphate + NADP(+) = 4-phospho-L-aspartate + NADPH + H(+) [RHEA:24284]

Sub-pathway: LL-2,6-diaminopimelate from (S)-tetrahydrodipicolinate (succinylase route)
Step 3 of 3: succinyl-diaminopimelate desuccinylase (EC 3.5.1.18). Genes: FPRO_06441 (A0A1L7VCC6)
  N-succinyl-(2S,6S)-2,6-diaminopimelate + H2O = (2S,6S)-2,6-diaminopimelate + succinate [RHEA:22608]
